EMBL GEMs Chryseobacterium haifense DSM 19056: Vitamins and Cofactor Biosynthesis
Organism: Chryseobacterium haifense DSM 19056
3 reactions and 3 genes.
The model file names no subsystems; reactions are grouped by the subsystem or pathway that their identifiers have in BiGG, VMH, KEGG or MetaCyc, so a group may be only a fragment of its pathway.

1. Acyl Carrier Protein Synthase (ACPS), EC 3.6.1.-
   CoA + H2O -> 2 H+ + Pantetheine 4'-phosphate + Adenosine 3',5'-bisphosphate  (cytosol)
   Genes: WP_031501673.1

2. Oxygen Independent coproporphyrinogen-III oxidase (CPPPGOAN2)
   2 S-Adenosyl-L-methionine + Coproporphyrinogen III + 2 NADPH + 2 Ferredoxin (oxidized form 4:2) -> 2 CO2 + 2 5'-Deoxyadenosine + 2 H+ + 2 L-Methionine + 2 NADP+ + Protoporphyrinogen IX + 2 Ferredoxin (reduced form 4:2)  (cytosol)
   Genes: WP_088263962.1

3. Phosphopantothenate-cysteine ligase (PPNCL), EC 6.3.2.5
   D-4'-Phosphopantothenate + CTP + L-Cysteine -> N-((R)-4-Phosphopantothenoyl)-L-cysteine + CDP + H+ + Phosphate  (cytosol)
   Genes: WP_088263440.1

Genes: WP_031501673.1, WP_088263962.1, WP_088263440.1